Nucleotide excision repair - Mycolicibacterium doricum
KEGG pathway mdr03420
Organism: Mycolicibacterium doricum (Prokaryotes > Bacteria > Actinomycetota > Mycolicibacterium)
Projected from a reference pathway through KEGG orthologs, so not all of it need apply to this organism.
Class: Genetic Information Processing > Replication and repair

Nucleotide excision repair (NER) is a mechanism to recognize and repair bulky DNA damage caused by compounds, environmental carcinogens, and exposure to UV-light. In humans hereditary defects in the NER pathway are linked to at least three diseases: xeroderma pigmentosum (XP), Cockayne syndrome (CS), and trichothiodystrophy (TTD). The repair of damaged DNA involves at least 30 polypeptides within two different sub-pathways of NER known as transcription-coupled repair (TCR-NER) and global genome repair (GGR-NER). TCR refers to the expedited repair of lesions located in the actively transcribed strand of genes by RNA polymerase II (RNAP II). In GGR-NER the first step of damage recognition involves XPC-hHR23B complex together with XPE complex (in prokaryotes, uvrAB complex). The following steps of GGR-NER and TCR-NER are similar.

## Genes
  mfd (MDOR_29840): transcription-repair-coupling factor [K03723; EC 5.6.2.4]
  uvrA (MDOR_21840): UvrABC system protein A [K03701]
  uvrB (MDOR_22000): UvrABC system protein B [K03702]
  uvrC (MDOR_16770): UvrABC system protein C [K03703]
  MDOR_09680: ATP-dependent DNA helicase [K03657; EC 5.6.2.4]
  MDOR_09900: DNA helicase [K03657; EC 5.6.2.4]
  pcrA (MDOR_30520): DNA helicase [K03657; EC 5.6.2.4]
  MDOR_22090: DNA polymerase I [K02335; EC 2.7.7.7]
  ligA (MDOR_12780): DNA ligase A [K01972; EC 6.5.1.2]
  MDOR_31640: helicase [K10843; EC 5.6.2.4]
